CDP-diacylglycerol biosynthesis in Craterilacuibacter sinensis

Class: Phospholipid metabolism. Proteins placed by automatic annotation (unreviewed entries).

Sub-pathway: CDP-diacylglycerol from sn-glycerol 3-phosphate
Step 3 of 3: phosphatidate cytidylyltransferase (EC 2.7.7.41). Genes: GQF02_08110 (A0A845BNV1)
  a 1,2-diacyl-sn-glycero-3-phosphate + CTP + H(+) = a CDP-1,2-diacyl-sn-glycerol + diphosphate [RHEA:16229]
